MapMan bin: Redox homeostasis > thiol-based redox regulation > thioredoxin activities > H-type thioredoxin
Species: Manihot esculenta
Database: MapMan bin assignment (MapMan store resource 540)
Identifier: 10.4.3.2
Parent bin: Redox homeostasis > thiol-based redox regulation > thioredoxin activities

Genes assigned to this bin (19):
LOC110601115 LOC110601662 LOC110602501 LOC110603003 LOC110605877 LOC110613272 LOC110616302 LOC110617569 LOC110620176 LOC110621268 LOC110623775 LOC110625837 manes.11g039200 manes.11g039600 manes.11g040100 manes.11g040200 manes.11g040500 manes.12g037300 manes.s040600
